EMBL GEMs Microbacterium chocolatum SIT 101: Oxidative Phosphorylation
Organism: Microbacterium chocolatum SIT 101
17 reactions and 19 genes.
The model file names no subsystems; reactions are grouped by the subsystem or pathway that their identifiers have in BiGG, VMH, KEGG or MetaCyc, so a group may be only a fragment of its pathway.

1. Calcium transport via ABC system (CA2abc), EC 3.6.3.8
   ATP [cytosol] + H2O [cytosol] + Calcium [extracellular space] -> ADP [cytosol] + Calcium [cytosol] + H+ [cytosol] + Phosphate [cytosol]

2. Glucose dehydrogenase (ubiquinone-8 as acceptor) (periplasm) (GLCDpp)
   Ubiquinone-8 [cytosol] + D-Glucose [periplasm] + H2O [periplasm] -> Ubiquinol-8 [cytosol] + D-Gluconate [periplasm] + H+ [periplasm]
   Genes: WP_053546853.1

3. L-Lactate dehydrogenase (ubiquinone) (L_LACD2), EC 1.1.2.3
   L-Lactate + Ubiquinone-8 -> Pyruvate + Ubiquinol-8  (cytosol)
   Genes: WP_053547868.1

4. NADH dehydrogenase (ubiquinone-8 ) (NADH5)
   H+ + Nicotinamide adenine dinucleotide - reduced + Ubiquinone-8 -> Nicotinamide adenine dinucleotide + Ubiquinol-8  (cytosol)
   Genes: WP_053548790.1 or WP_082334818.1

5. NADH dehydrogenase (demethylmenaquinone-8 & 0 protons) (NADH9)
   2-Demethylmenaquinone 8 + H+ + Nicotinamide adenine dinucleotide - reduced -> 2-Demethylmenaquinol 8 + Nicotinamide adenine dinucleotide  (cytosol)
   Genes: WP_053548790.1 or WP_082334818.1

6. NADPH Quinone Reductase (Ubiquinone-8) (NADPHQR2)
   H+ + Nicotinamide adenine dinucleotide phosphate - reduced + Ubiquinone-8 -> Nicotinamide adenine dinucleotide phosphate + Ubiquinol-8  (cytosol)
   Genes: WP_053547111.1

7. QRr
   H+ + Nicotinamide adenine dinucleotide phosphate - reduced + Ubiquinone -> Nicotinamide adenine dinucleotide phosphate + Ubiquinol  (cytosol)
   Genes: WP_053548099.1

8. Tetrathionate Dehydrogenase ubiquinone 8  periplasm (TETDHpp3)
   Ubiquinol-8 [cytosol] + Tetrathionate [periplasm] -> Ubiquinone-8 [cytosol] + 2 H+ [periplasm] + 2 Thiosulfate [periplasm]

9. Thioredoxin reductase (NADPH) (TRDR), EC 1.8.1.9
   H+ + Nicotinamide adenine dinucleotide phosphate - reduced + Oxidized thioredoxin -> Nicotinamide adenine dinucleotide phosphate + Reduced thioredoxin  (cytosol)
   Genes: WP_053546723.1 or KZC50_RS08560

10. Trithionate Reductase (TTONR2pp)
   Ubiquinol-8 [cytosol] + Trithionate [extracellular space] -> 4 H+ [cytosol] + Ubiquinone-8 [cytosol] + Sulfite [extracellular space] + Thiosulfate [extracellular space]

11. Cytochrome b6/f complex periplasm (CBFC2pp)
   2 H+ [cytosol] + Plastoquinol [periplasm] + 2 Ferricytochrome c6 [periplasm] -> 4 H+ [periplasm] + Plastoquinone [periplasm] + 2 Ferrocytochrome c6 [periplasm]

12. Cytochrome c oxidase, synechocystis (2 protons) (CYO1bpp_syn)
   4 H+ [cytosol] + 0.5 O2 [periplasm] + 2 Ferrocytochrome c6 [periplasm] -> 2 H+ [periplasm] + H2O [periplasm] + 2 Ferricytochrome c6 [periplasm]

13. CYO1a
   2 H+ [cytosol] + 2 Ferricytochrome c [cytosol] + Ubiquinol [cytosol] -> 2 H+ [extracellular space] + 2 Ferrocytochrome c C42H53FeN8O6S2 [cytosol] + Ubiquinone [cytosol]
   Genes: WP_053547297.1 and WP_053547298.1 and WP_053547299.1

14. CYO1b
   0.5 O2 + 2 Ferrocytochrome c C42H53FeN8O6S2 -> H2O + 2 Ferricytochrome c  (cytosol)
   Genes: WP_053547293.1 and ctaD and WP_053547300.1 and WP_053547336.1

15. Cytochrome oxidase bd (menaquinol-8: 2 protons) (periplasm) (CYTBD2pp)
   2 H+ [cytosol] + Menaquinol 8 [cytosol] + 0.5 O2 [cytosol] -> H2O [cytosol] + Menaquinone 8 [cytosol] + 2 H+ [periplasm]
   Genes: WP_053548068.1 and WP_053548069.1 and WP_053548070.1 and WP_064319458.1

16. L-Lactate dehydrogenase (menaquinone) (L_LACD3), EC 1.1.2.3
   L-Lactate + Menaquinone 8 -> Menaquinol 8 + Pyruvate  (cytosol)
   Genes: WP_053547868.1

17. NADH dehydrogenase (menaquinone-8 & 0 protons) (NADH10)
   H+ + Menaquinone 8 + Nicotinamide adenine dinucleotide - reduced -> Menaquinol 8 + Nicotinamide adenine dinucleotide  (cytosol)
   Genes: WP_053548790.1 or WP_082334818.1

Genes: WP_053547297.1, WP_053547298.1, WP_053547299.1, WP_053547293.1, ctaD, WP_053547300.1, WP_053547336.1, WP_053548068.1, WP_053548069.1, WP_053548070.1, WP_064319458.1, WP_053546853.1, WP_053547868.1, WP_053548790.1, WP_082334818.1, WP_053547111.1, WP_053548099.1, WP_053546723.1, KZC50_RS08560